A KEGG organism pathway
Organism: Streptococcus porcinus (Prokaryotes > Bacteria > Bacilli > Streptococcus)
Projected from a reference pathway through KEGG orthologs, so not all of it need apply to this organism.

## Reactions
- L-Aspartate => L-Asparagine. ATP + L-Aspartate + Ammonia <=> AMP + Diphosphate + L-Asparagine (R00483, EC 6.3.1.1). Catalysed by aspartate--ammonia ligase: asnA (NCTC10925_00509).
- L-Asparagine => L-Aspartate. L-Asparagine + H2O <=> L-Aspartate + Ammonia (R00485, EC 3.5.1.1). Catalysed by L-asparaginase: asnB (NCTC10925_01645).
- Glycine <=> L-Serine. 5,10-Methylenetetrahydrofolate + Glycine + H2O <=> Tetrahydrofolate + L-Serine (R00945, EC 2.1.2.1). Catalysed by glycine hydroxymethyltransferase: glyA (NCTC10925_00979).

Name of this pathway: Cyanoamino acid metabolism - Streptococcus porcinus
KEGG pathway spoc00460
Class: Metabolism > Metabolism of other amino acids
